A KEGG organism pathway
Organism: Actinomyces howellii (Prokaryotes > Bacteria > Actinomycetota > Actinomyces)
The steps and any description are KEGG's general ones. This genome's genes are matched to them by orthology.

Reactions:
* 1-Acyl-sn-glycerol 3-phosphate => Phosphatidate. Phosphatidate + CoA <=> 1-Acyl-sn-glycerol 3-phosphate + Acyl-CoA (R02241, EC 2.3.1.51). Catalysed by 1-acyl-sn-glycerol-3-phosphate acyltransferase: plsC_1 (NCTC11636_00095), NCTC11636_00549.
* sn-Glycerol 3-phosphate => Glycerol. sn-Glycerol 3-phosphate + H2O <=> Glycerol + Orthophosphate (R00841, EC 3.1.3.21). Catalysed by glycerol-1-phosphatase: yutF (NCTC11636_00655).
* Glycerol => sn-Glycerol 3-phosphate. ATP + Glycerol <=> ADP + sn-Glycerol 3-phosphate (R00847, EC 2.7.1.30). Catalysed by glycerol kinase: glpK (NCTC11636_01216).
* 1,2-Diacyl-sn-glycerol => Phosphatidate. ATP + 1,2-Diacyl-sn-glycerol <=> ADP + Phosphatidate (R02240, EC 2.7.1.107). Catalysed by diacylglycerol kinase (ATP): dagK_1 (NCTC11636_00363), dagK_2 (NCTC11636_01894).
* Digalactosyl-diacylglycerol => 1,2-Diacyl-3-beta-D-galactosyl-sn-glycerol. Digalactosyl-diacylglycerol + H2O <=> 1,2-Diacyl-3-beta-D-galactosyl-sn-glycerol + D-Galactose (R04470, EC 3.2.1.22). Catalysed by alpha-galactosidase: rafA (NCTC11636_00064), NCTC11636_01732.
* Glycerone => Glycerone phosphate. Phosphoenolpyruvate + Glycerone <=> Pyruvate + Glycerone phosphate (R01012, EC 2.7.1.121). Catalysed by phosphoenolpyruvate---glycerone phosphotransferase subunit DhaK: dhaK_1 (NCTC11636_00344), dhaK_2 (NCTC11636_01201); phosphoenolpyruvate---glycerone phosphotransferase subunit DhaL: dhaL_1 (NCTC11636_00345), dhaL_2 (NCTC11636_00818), dhaL_3 (NCTC11636_01200); phosphoenolpyruvate---glycerone phosphotransferase subunit DhaM: dhaM (NCTC11636_00346).
* D-Glycerate => 2-Phospho-D-glycerate. D-Glycerate + ATP <=> 2-Phospho-D-glycerate + ADP (R08572, EC 2.7.1.165). Catalysed by glycerate 2-kinase: NCTC11636_00612, glxK_1 (NCTC11636_01777), glxK_2 (NCTC11636_02456).
* Glycerol <=> D-Glyceraldehyde. Glycerol + NADP+ <=> D-Glyceraldehyde + NADPH + H+ (R01041, EC 1.1.1.2). Catalysed by alcohol dehydrogenase (NADP+): adhC2 (NCTC11636_02574).

This pathway is Glycerolipid metabolism - Actinomyces howellii.
KEGG pathway ahw00561
Class: Metabolism > Lipid metabolism
